One subsystem of EMBL GEMs Kribbella catacumbae DSM 19601, a genome-scale metabolic model of Kribbella catacumbae DSM 19601: 4 reactions and 5 genes.
The model file names no subsystems; reactions are grouped by the subsystem or pathway that their identifiers have in BiGG, VMH, KEGG or MetaCyc, so a group may be only a fragment of its pathway.

1. Glycine C acetyltransferase  irreversible, EC 2.3.1.37
   L-2-Amino-3-oxobutanoate + Coenzyme A → Acetyl-CoA + Glycine  (cytosol)
   Genes: WP_020390176.1

2. HSDx, EC 1.1.1.3
   L-Homoserine + Nicotinamide adenine dinucleotide ⇌ L-Aspartate 4-semialdehyde + H+ + Nicotinamide adenine dinucleotide - reduced  (cytosol)
   Genes: WP_020386477.1

3. L-allo-Threonine Aldolase, EC 4.1.2.5
   L-Allo-threonine → Acetaldehyde + Glycine  (cytosol)
   Genes: WP_020384763.1 or WP_020390352.1 or WP_020392083.1

4. Threonine aldolase, EC 4.1.2.5
   L-Threonine → Acetaldehyde + Glycine  (cytosol)
   Genes: WP_020384763.1 or WP_020390352.1 or WP_020392083.1

Subsystem: Glycine, serine, alanine, and threonine metabolism